N-acetylneuraminate degradation in Acerihabitans arboris

Class: Amino-sugar metabolism. Proteins placed by automatic annotation (unreviewed entries).

Sub-pathway: D-fructose 6-phosphate from N-acetylneuraminate
Step 3 of 5: N-acylglucosamine-6-phosphate 2-epimerase (EC 5.1.3.9). Genes: nanE (GRH90_10860, A0A845SQ10)
  an N-acyl-D-glucosamine 6-phosphate = an N-acyl-D-mannosamine 6-phosphate [RHEA:23932]
Step 5 of 5: glucosamine-6-phosphate deaminase (EC 3.5.99.6). Genes: nagB (GRH90_08170, A0A845SH57)
  alpha-D-glucosamine 6-phosphate + H2O = beta-D-fructose 6-phosphate + NH4(+) [RHEA:12172]
